Organism: Segatella copri. Proteins placed by automatic annotation (unreviewed entries).

Sub-pathway: FMN from riboflavin (ATP route)
Step 1 of 1: riboflavin kinase (EC 2.7.1.26); FAD synthase (EC 2.7.7.2). Genes: F7D20_00330 (A0A6A7W7K8)
  riboflavin + ATP = FMN + ADP + H(+) [RHEA:14357]
  FMN + ATP + H(+) = FAD + diphosphate [RHEA:17237]

Pathway: FMN biosynthesis (cofactor biosynthesis) in Segatella copri.
